Organism: Miscanthus lutarioriparius. Proteins placed by automatic annotation (unreviewed entries).

Member: prostaglandin-E synthase (EC 5.3.99.3). Genes: NCGR_LOCUS44705 (A0A811QY82), NCGR_LOCUS47421 (A0A811R2N3)
  prostaglandin H2 = prostaglandin E2 [RHEA:12893]
  prostaglandin H2 = (12S)-hydroxy-(5Z,8E,10E)-heptadecatrienoate + malonaldehyde [RHEA:48644]

Pathway: prostaglandin biosynthesis (lipid metabolism) in Miscanthus lutarioriparius.
